A KEGG organism pathway
Organism: Aotus nancymaae (Ma's night monkey) (Eukaryotes > Animals > Mammals > Primates)
Projected from a reference pathway through KEGG orthologs, so not all of it need apply to this organism.

Interactions and regulation (reference wiring, genes placed by orthology)
- DCHS2/DCHS1 indirectly activates the complex of WWC1 + NF2 + FRMD6.
- RASSF1 activates STK3.
- STK3 activates LATS2/LATS1 and MOB1A/MOB1B by phosphorylation.
- LATS2/LATS1 inhibits YAP1/WWTR1 by phosphorylation.
- RASSF6 inhibits STK3.
- FAT4 indirectly activates the complex of WWC1 + NF2 + FRMD6.
- CSNK1E indirectly activates the complex of WWC1 + NF2 + FRMD6.
- WWC1 indirectly activates the complex of SAV1 + STK3.
- RASSF2/RASSF4 inhibits STK3.
- LATS2/LATS1 inhibits YAP1 by phosphorylation.
- WTIP/AJUBA/LIMD1 inhibits SAV1 and LATS2/LATS1.
- YAP1/WWTR1 binds TEAD4 group (TEAD4, TEAD1, TEAD2, TEAD3, 105704542 [TEAD]).
- DCHS2/DCHS1 indirectly activates the complex of WWC1 + NF2.
- FAT4 indirectly activates the complex of WWC1 + NF2.
- CSNK1E indirectly activates the complex of WWC1 + NF2.
- WWC1 indirectly activates the complex of SAV1 + STK3.
- YAP1 binds TEAD4 group.
- LATS2/LATS1 inhibits YAP1.
- PAK1 indirectly activates TEAD4 group.

Genes
- PAK1 (105728987): (RefSeq) serine/threonine-protein kinase PAK 1 [K04409; EC 2.7.11.1]
- STK3 (105719654): serine/threonine kinase 3 [K04412]
- MOB1A (105717171): MOB kinase activator 1 [K06685]
- MOB1B (105725400): MOB kinase activator 1 [K06685]
- LATS2 (105710245): serine/threonine-protein kinase LATS1/2 [K08791; EC 2.7.11.1]
- LATS1 (105717324): serine/threonine-protein kinase LATS1/2 [K08791; EC 2.7.11.1]
- CSNK1E (105721787): casein kinase 1, epsilon [K08960; EC 2.7.11.1]
- 105704542: transcriptional enhancer factor [K09448]
- TEAD4 (105717426): transcriptional enhancer factor [K09448]
- TEAD1 (105720246): transcriptional enhancer factor [K09448]
- TEAD2 (105722870): transcriptional enhancer factor [K09448]
- TEAD3 (105723523): transcriptional enhancer factor [K09448]
- RASSF1 (105727729): Ras association domain-containing protein 1 [K09850]
- RASSF2 (105719079): Ras association domain-containing protein 2/4 [K09851]
- RASSF4 (105733251): Ras association domain-containing protein 2/4 [K09851]
- RASSF6 (105725384): Ras association domain-containing protein 6 [K09854]
- DCHS2 (105714574): protocadherin-16/23 [K16507]
- DCHS1 (105720310): protocadherin-16/23 [K16507]
- FAT4 (105731352): protocadherin Fat 4 [K16669]
- WTIP (105707488): LIM domain-containing protein [K16682]
- AJUBA (105727098): LIM domain-containing protein [K16682]
- LIMD1 (105729829): LIM domain-containing protein [K16682]
- NF2 (105725799): merlin [K16684]
- WWC1 (105723209): protein KIBRA [K16685]
- SAV1 (105719927): scaffold protein salvador [K16686]
- YAP1 (105719109): transcriptional coactivator YAP1 [K16687]
- WWTR1 (105706586): WW domain-containing transcription regulator protein 1 [K16820]
- FRMD6 (105716429): FERM domain-containing protein 6 [K16822]

This pathway is Hippo signaling pathway - multiple species - Aotus nancymaae (Ma's night monkey).
KEGG pathway anan04392
Class: Environmental Information Processing > Signal transduction

Hippo signaling pathways control diverse aspects of cell proliferation, survival, and morphogenesis in eukaryotes. The core organization of these networks is conserved over a billion years of evolution, with related forms described in animals and fungi. In Drosophila and mammals, Hippo/MST co-operate with Mats/Mob1 and Salvador/WW45 to activate Warts/LATS, which negatively regulates Yorkie/YAP. Yorkie/YAP interact with Scalloped/TEAD to promote gene transcriptions and control organ size through the balance between cell proliferation and apoptosis. In C. elegans, WTS-1 YAP-1 EGL-44 axis is conserved and regulates thermotolerance and healthy lifespan. In S. cerevisiae, the LATS-related Dbf2 or Dbf20 kinase in complex with Mob1 controls mitotic exit and cytokinesis, and the Hippo/MST family of kinases, STE-20, modulates Tec1, the putative yeast TEAD ortholog.
